A KEGG organism pathway
Organism: Candidatus Enterococcus clewellii 9E7_DIV0242 (Prokaryotes > Bacteria > Bacilli > Lactobacillales)
Derived from the reference map by orthology, which does not show that the pathway is active here.
Only part of this genome's gene assignments is listed here.

[Reactions]
* D-Mannose => D-Mannose 6-phosphate. Protein N(pi)-phospho-L-histidine + D-Mannose <=> Protein histidine + D-Mannose 6-phosphate (R02630, EC 2.7.1.191). Catalysed by mannose PTS system EIIC component: A5888_000844.

The pathway described above: Fructose and mannose metabolism - Candidatus Enterococcus clewellii 9E7_DIV0242
KEGG pathway eclw00051
Class: Metabolism > Carbohydrate metabolism
